Pathway: beta-Alanine metabolism - Micromonospora craniellae
KEGG pathway mcra00410
Organism: Micromonospora craniellae (Prokaryotes > Bacteria > Actinomycetota > Micromonospora)
Genes are placed on KEGG's reference pathway by orthology. The organism may not use every step.
Class: Metabolism > Metabolism of other amino acids

Reactions
Propanoyl-CoA <=> Propenoyl-CoA. Propanoyl-CoA + Oxygen <=> Propenoyl-CoA + Hydrogen peroxide (R12356, EC 1.3.3.6). Catalysed by acyl-CoA oxidase: ID554_01965.
Propenoyl-CoA <=> 3-Hydroxypropionyl-CoA. 3-Hydroxypropionyl-CoA <=> Propenoyl-CoA + H2O (R03045, EC 4.2.1.17). Catalysed by enoyl-CoA hydratase: ID554_00580, ID554_05625.
3-Oxopropanoate => Acetyl-CoA. 3-Oxopropanoate + CoA + NAD+ <=> Acetyl-CoA + CO2 + NADH + H+ (R00705, EC 1.2.1.18, 1.2.1.27). Catalysed by malonate-semialdehyde dehydrogenase (acetylating) / methylmalonate-semialdehyde dehydrogenase: ID554_00565, ID554_00600, ID554_25235.
3-Oxopropanoate => Acetyl-CoA. 3-Oxopropanoate + CoA + NADP+ <=> Acetyl-CoA + CO2 + NADPH + H+ (R00706, EC 1.2.1.18). Catalysed by malonate-semialdehyde dehydrogenase (acetylating) / methylmalonate-semialdehyde dehydrogenase: ID554_00565, ID554_00600, ID554_25235.
beta-Alanine <=> 3-Oxopropanoate. beta-Alanine + 2-Oxoglutarate <=> 3-Oxopropanoate + L-Glutamate (R00908, EC 2.6.1.19, 2.6.1.55). Catalysed by 4-aminobutyrate aminotransferase: ID554_25230; 4-aminobutyrate aminotransferase / (S)-3-amino-2-methylpropionate transaminase / 5-aminovalerate transaminase: gabT (ID554_07970), ID554_00315; taurine---2-oxoglutarate transaminase: ID554_30075.
beta-Alanine => Pantothenate. ATP + (R)-Pantoate + beta-Alanine <=> AMP + Diphosphate + Pantothenate (R02473, EC 6.3.2.1). Catalysed by pantoate--beta-alanine ligase: ID554_17365.
L-Aspartate => beta-Alanine. L-Aspartate <=> beta-Alanine + CO2 (R00489, EC 4.1.1.11). Catalysed by aspartate 1-decarboxylase: ID554_15090, ID554_17370.
5,6-Dihydrouracil <=> 3-Ureidopropionate. 5,6-Dihydrouracil + H2O <=> 3-Ureidopropionate (R02269, EC 3.5.2.2). Catalysed by dihydropyrimidinase: hydA (ID554_30070).
3-Ureidopropionate <=> beta-Alanine. 3-Ureidopropionate + H2O <=> beta-Alanine + CO2 + Ammonia (R00905, EC 3.5.1.6). Catalysed by beta-ureidopropionase: ID554_30060; beta-ureidopropionase / N-carbamoyl-L-amino-acid hydrolase: ID554_06100.
3-Aminopropanal => beta-Alanine. 3-Aminopropanal + NAD+ + H2O <=> beta-Alanine + NADH + H+ (R00904, EC 1.2.1.3). Catalysed by aldehyde dehydrogenase (NAD+): ID554_08765, ID554_29500, ID554_30555.
Spermidine => 1,3-Diaminopropane + 4-Aminobutyraldehyde. Spermidine + Oxygen + H2O <=> 1,3-Diaminopropane + 4-Aminobutyraldehyde + Hydrogen peroxide (R01914, EC 1.5.99.6). Catalysed by spermidine dehydrogenase: ID554_28120.
4-Aminobutyraldehyde => 4-Aminobutanoate. 4-Aminobutyraldehyde + NAD+ + H2O <=> 4-Aminobutanoate + NADH + H+ (R02549, EC 1.2.1.3). Catalysed by aldehyde dehydrogenase (NAD+): ID554_08765, ID554_29500, ID554_30555.
